(S)-3-hydroxy-3-methylglutaryl-CoA degradation in Leptidea sinapis

Class: Metabolic intermediate metabolism. Proteins placed by automatic annotation (unreviewed entries).

Sub-pathway: acetoacetate from (S)-3-hydroxy-3-methylglutaryl-CoA
Step 1 of 1: hydroxymethylglutaryl-CoA lyase (EC 4.1.3.4). Genes: LSINAPIS_LOCUS3433 (A0A5E4Q0I2)
  (3S)-3-hydroxy-3-methylglutaryl-CoA = acetoacetate + acetyl-CoA [RHEA:24404]
